Organism: Lactuca sativa
Source: MapMan bin assignment (PLAZA 5.0)

ATG9-2-18 complex (14):
Lsat_1_v5_gn_3_19420, Lsat_1_v5_gn_5_106920, Lsat_1_v5_gn_5_37921, Lsat_1_v5_gn_5_39040, Lsat_1_v5_gn_5_5681, Lsat_1_v5_gn_7_50861, Lsat_1_v5_gn_8_11281, Lsat_1_v5_gn_8_54600, Lsat_1_v5_gn_8_60780, Lsat_1_v5_gn_9_110121, Lsat_1_v5_gn_9_1741, Lsat_1_v5_gn_9_3041, Lsat_1_v5_gn_9_8721, Lsat_1_v5_gn_9_87401

ATG9-transport factor (2):
Lsat_1_v5_gn_8_12960, Lsat_1_v5_gn_9_60841

MapMan bin: Protein homeostasis > autophagy > phagophore expansion > membrane shuttling
Identifier: 19.3.3.5
Parent bin: Protein homeostasis > autophagy > phagophore expansion
Child terms with annotated genes: Protein homeostasis > autophagy > phagophore expansion > membrane shuttling > ATG9-2-18 membrane-recruiting complex (14); Protein homeostasis > autophagy > phagophore expansion > membrane shuttling > ATG9-transport factor (ATG27) (2)
